Clusters of the STRING functional association network
Organism: Oryza glaberrima
Each line gives the genes, then the name.

I1NPB2_ORYGL, I1PSF1_ORYGL, I1PWR9_ORYGL, I1QDX2_ORYGL, I1QYC0_ORYGL -> Mixed, incl. ATM, catalytic domain, and Mitotic G2 DNA damage checkpoint signaling
I1NV30_ORYGL, I1PE88_ORYGL, I1PJH8_ORYGL, I1PPP0_ORYGL, I1PWE7_ORYGL -> Mre11 complex, and GPI-anchor biosynthesis
I1NKU6_ORYGL, I1NNA8_ORYGL, I1NTV0_ORYGL, I1NV62_ORYGL, I1P1R2_ORYGL, I1PIH9_ORYGL, I1PMV3_ORYGL, I1PR02_ORYGL, I1PR18_ORYGL, I1PTY8_ORYGL, I1QDM6_ORYGL, I1QNV4_ORYGL, I1QP71_ORYGL, I1QR31_ORYGL -> Mismatched DNA binding, and Flap endonuclease
I1NKU6_ORYGL, I1P1R2_ORYGL, I1PIH9_ORYGL, I1PR18_ORYGL, I1PTY8_ORYGL, I1QDM6_ORYGL, I1QNV4_ORYGL, I1QR31_ORYGL -> Mismatch repair complex, and DNA mismatch repair protein MutS/MSH
I1NLP6_ORYGL, I1P4T1_ORYGL, I1P5T4_ORYGL, I1P8V8_ORYGL, I1PRK5_ORYGL, I1PRT7_ORYGL, I1PRT8_ORYGL, I1PYQ3_ORYGL, I1Q4T0_ORYGL, I1QRP1_ORYGL -> DNA replication factor A complex, and Mismatch repair
I1P4T1_ORYGL, I1P5T4_ORYGL, I1P8V8_ORYGL, I1PRT8_ORYGL, I1Q4T0_ORYGL -> DNA replication factor A complex
I1NQ20_ORYGL, I1P0C3_ORYGL, I1P0C4_ORYGL, I1PDQ5_ORYGL, I1PKC0_ORYGL, I1QAW9_ORYGL, I1QIZ8_ORYGL, I1QKS2_ORYGL -> Single-stranded DNA-binding protein, and DNA topoisomerase type I (single strand cut, ATP-independent) activity
I1NN54_ORYGL, I1NSV9_ORYGL, I1NTC7_ORYGL, I1NV61_ORYGL, I1NV76_ORYGL, I1P943_ORYGL, I1PA25_ORYGL, I1PB67_ORYGL, I1PF14_ORYGL, I1PLS5_ORYGL, I1PPQ4_ORYGL, I1PSS4_ORYGL, I1PUA8_ORYGL, I1PZX3_ORYGL, I1Q413_ORYGL, I1Q854_ORYGL, I1QG52_ORYGL, I1QHG5_ORYGL, I1QLJ5_ORYGL, I1R5Q3_ORYGL, I1R5V5_ORYGL -> Mixed, incl. Fanconi Anemia Pathway, and DNA polymerase A
I1NN54_ORYGL, I1NSV9_ORYGL, I1NV76_ORYGL, I1PA25_ORYGL, I1PB67_ORYGL, I1PF14_ORYGL, I1PLS5_ORYGL, I1PSS4_ORYGL, I1PUA8_ORYGL, I1PZX3_ORYGL, I1Q854_ORYGL, I1R5V5_ORYGL -> Mixed, incl. asparagine-tRNA ligase activity, and DNA polymerase binding
I1NQA7_ORYGL, I1NTR6_ORYGL, I1PBX3_ORYGL, I1PLD5_ORYGL, I1QPJ3_ORYGL -> Mixed, incl. Plant bZIP transcription factors, and Sigma factor PP2C-like phosphatases
I1NN54_ORYGL, I1NV76_ORYGL, I1PA25_ORYGL, I1PSS4_ORYGL, I1R5V5_ORYGL -> asparagine-tRNA ligase activity, and ERCC4 domain
I1PB67_ORYGL, I1PF14_ORYGL, I1PLS5_ORYGL, I1PUA8_ORYGL, I1PZX3_ORYGL, I1Q854_ORYGL -> DNA polymerase binding, and Flap-structured DNA binding
I1NV61_ORYGL, I1PPQ4_ORYGL, I1Q413_ORYGL, I1QG52_ORYGL, I1QHG5_ORYGL, I1R5Q3_ORYGL -> DNA polymerase A, and MutM-like, N-terminal
I1NMX7_ORYGL, I1NSG1_ORYGL, I1NSG2_ORYGL, I1NW30_ORYGL, I1P0Y3_ORYGL, I1P179_ORYGL, I1P4R7_ORYGL, I1PAB6_ORYGL, I1PFB6_ORYGL, I1PHA0_ORYGL, I1PHK2_ORYGL, I1PPI3_ORYGL, I1PQU0_ORYGL, I1PY13_ORYGL, I1PY91_ORYGL, I1PZH2_ORYGL, I1Q121_ORYGL, I1Q5W9_ORYGL, I1Q8L5_ORYGL, I1QA38_ORYGL, I1QCU1_ORYGL, I1QKK2_ORYGL, I1QQR7_ORYGL, NTH1, I1R4X9_ORYGL, I1R4Y2_ORYGL, I1R5K1_ORYGL -> Base-excision repair, and POLB-Dependent Long Patch Base Excision Repair
I1NMX7_ORYGL, I1NW30_ORYGL, I1P0Y3_ORYGL, I1PAB6_ORYGL, I1PFB6_ORYGL, I1PHA0_ORYGL, I1PHK2_ORYGL, I1PPI3_ORYGL, I1PZH2_ORYGL, I1Q121_ORYGL, I1Q5W9_ORYGL, I1Q8L5_ORYGL, I1QA38_ORYGL, I1QKK2_ORYGL -> POLB-Dependent Long Patch Base Excision Repair, and Double-strand break repair via nonhomologous end joining
I1PAB6_ORYGL, I1PFB6_ORYGL, I1PHK2_ORYGL, I1PPI3_ORYGL, I1Q8L5_ORYGL -> Ku70:Ku80 complex, and DNA ligase IV complex
I1NMX7_ORYGL, I1P0Y3_ORYGL, I1PHA0_ORYGL, I1QA38_ORYGL, I1QKK2_ORYGL -> POLB-Dependent Long Patch Base Excision Repair
I1NSG1_ORYGL, I1NSG2_ORYGL, I1P179_ORYGL, I1P4R7_ORYGL, I1PQU0_ORYGL, I1QQR7_ORYGL, NTH1, I1R4X9_ORYGL, I1R4Y2_ORYGL, I1R5K1_ORYGL -> DNA-(apurinic or apyrimidinic site) endonuclease activity, and NUDIX domain
I1NSG1_ORYGL, I1NSG2_ORYGL, I1PQU0_ORYGL, I1QQR7_ORYGL, NTH1 -> AP endonuclease 1, conserved site, and Base-excision repair, AP site formation via deaminated base removal
I1NTR1_ORYGL, I1NUA4_ORYGL, I1NX00_ORYGL, I1NX01_ORYGL, I1NX02_ORYGL, I1NY65_ORYGL, I1P0M3_ORYGL, I1P261_ORYGL, I1PGX8_ORYGL, I1PJ75_ORYGL, I1PK48_ORYGL, I1PMH0_ORYGL, I1PMP8_ORYGL, I1PMR6_ORYGL, I1PV35_ORYGL, I1PXY0_ORYGL, I1PYA2_ORYGL, I1PYL0_ORYGL, I1Q1Z4_ORYGL, I1Q1Z5_ORYGL, I1Q1Z6_ORYGL, I1Q1Z7_ORYGL, I1Q1Z8_ORYGL, I1Q1Z9_ORYGL, I1Q3P3_ORYGL, I1Q5K0_ORYGL, I1Q736_ORYGL, I1Q7G9_ORYGL, I1Q841_ORYGL, I1Q8Z5_ORYGL, I1QH04_ORYGL, I1QK23_ORYGL, I1QM07_ORYGL, I1QTK5_ORYGL, I1QWA5_ORYGL, I1QXB1_ORYGL, I1R126_ORYGL, I1R302_ORYGL, I1R3P4_ORYGL -> Establishment of Sister Chromatid Cohesion, and Smc5-Smc6 complex
I1NY65_ORYGL, I1P0M3_ORYGL, I1PJ75_ORYGL, I1PXY0_ORYGL, I1PYL0_ORYGL, I1Q1Z4_ORYGL, I1Q1Z5_ORYGL, I1Q1Z6_ORYGL, I1Q1Z8_ORYGL, I1Q1Z9_ORYGL, I1Q3P3_ORYGL, I1Q5K0_ORYGL, I1Q841_ORYGL, I1QK23_ORYGL, I1QM07_ORYGL, I1QXB1_ORYGL, I1R126_ORYGL, I1R3P4_ORYGL -> Smc5-Smc6 complex, and Glycine rich protein family
I1NY65_ORYGL, I1P0M3_ORYGL, I1PJ75_ORYGL, I1PXY0_ORYGL, I1PYL0_ORYGL, I1Q1Z9_ORYGL, I1Q5K0_ORYGL, I1Q841_ORYGL, I1QK23_ORYGL, I1QM07_ORYGL, I1QXB1_ORYGL, I1R126_ORYGL, I1R3P4_ORYGL -> Smc5-Smc6 complex, and Glycine rich protein family
I1NY65_ORYGL, I1PJ75_ORYGL, I1PXY0_ORYGL, I1QM07_ORYGL, I1R126_ORYGL, I1R3P4_ORYGL -> Smc5-Smc6 complex
I1NTR1_ORYGL, I1NUA4_ORYGL, I1NX00_ORYGL, I1NX01_ORYGL, I1NX02_ORYGL, I1P261_ORYGL, I1PGX8_ORYGL, I1PMH0_ORYGL, I1PMP8_ORYGL, I1PMR6_ORYGL, I1PV35_ORYGL, I1PYA2_ORYGL, I1Q736_ORYGL, I1Q7G9_ORYGL, I1QH04_ORYGL, I1QTK5_ORYGL, I1QWA5_ORYGL, I1R302_ORYGL -> Establishment of Sister Chromatid Cohesion
I1NTR1_ORYGL, I1NUA4_ORYGL, I1NX00_ORYGL, I1NX01_ORYGL, I1NX02_ORYGL, I1PGX8_ORYGL, I1PMH0_ORYGL, I1PMP8_ORYGL, I1PYA2_ORYGL, I1Q736_ORYGL, I1Q7G9_ORYGL, I1QWA5_ORYGL, I1R302_ORYGL -> Establishment of Sister Chromatid Cohesion
I1NUA4_ORYGL, I1NX00_ORYGL, I1NX01_ORYGL, I1PGX8_ORYGL, I1Q7G9_ORYGL -> Cohesin complex
I1NKG4_ORYGL, I1NQ41_ORYGL, I1NQ42_ORYGL, I1NTA5_ORYGL, I1NTY0_ORYGL, I1NZZ8_ORYGL, I1P0F6_ORYGL, I1P0F7_ORYGL, I1P3E7_ORYGL, I1P3S9_ORYGL, I1P3Z5_ORYGL, I1P626_ORYGL, I1P741_ORYGL, I1PCD8_ORYGL, I1PJB0_ORYGL, I1PJD9_ORYGL, I1PRC2_ORYGL, I1PRC3_ORYGL, I1PU25_ORYGL, I1PU26_ORYGL, I1PU27_ORYGL, I1PXC2_ORYGL, I1PZ50_ORYGL, I1Q576_ORYGL, I1Q5C7_ORYGL, I1Q6K3_ORYGL, I1Q7F0_ORYGL, I1Q9I4_ORYGL, I1Q9I5_ORYGL, I1Q9X5_ORYGL, I1Q9X6_ORYGL, I1QAN2_ORYGL, I1QE09_ORYGL, I1QE10_ORYGL, I1QF22_ORYGL, I1QF23_ORYGL, I1QF24_ORYGL, I1QGU8_ORYGL, I1QH32_ORYGL, I1QHE4_ORYGL, I1QHE5_ORYGL, I1QLN3_ORYGL, I1QLT0_ORYGL, I1QM18_ORYGL, I1QTZ7_ORYGL, I1QV51_ORYGL, I1R550_ORYGL -> Telomere Extension By Telomerase, and Rubisco LSMT, substrate-binding domain superfamily
I1NKG4_ORYGL, I1NQ41_ORYGL, I1NQ42_ORYGL, I1NTA5_ORYGL, I1NZZ8_ORYGL, I1P0F6_ORYGL, I1P0F7_ORYGL, I1P3E7_ORYGL, I1P626_ORYGL, I1P741_ORYGL, I1PCD8_ORYGL, I1PJD9_ORYGL, I1PRC2_ORYGL, I1PRC3_ORYGL, I1PU25_ORYGL, I1PU26_ORYGL, I1PU27_ORYGL, I1PXC2_ORYGL, I1Q6K3_ORYGL, I1Q7F0_ORYGL, I1Q9I5_ORYGL, I1Q9X5_ORYGL, I1Q9X6_ORYGL, I1QF22_ORYGL, I1QF23_ORYGL, I1QF24_ORYGL, I1QH32_ORYGL, I1QHE4_ORYGL, I1QHE5_ORYGL, I1QLT0_ORYGL, I1QM18_ORYGL, I1QTZ7_ORYGL -> Telomere Extension By Telomerase
I1NKG4_ORYGL, I1NQ41_ORYGL, I1NQ42_ORYGL, I1NTA5_ORYGL, I1NZZ8_ORYGL, I1P0F6_ORYGL, I1P0F7_ORYGL, I1P3E7_ORYGL, I1P626_ORYGL, I1P741_ORYGL, I1PJD9_ORYGL, I1PRC2_ORYGL, I1PU25_ORYGL, I1PU26_ORYGL, I1PU27_ORYGL, I1Q6K3_ORYGL, I1Q7F0_ORYGL, I1Q9I5_ORYGL, I1Q9X5_ORYGL, I1Q9X6_ORYGL, I1QF22_ORYGL, I1QF23_ORYGL, I1QH32_ORYGL, I1QHE4_ORYGL, I1QHE5_ORYGL, I1QLT0_ORYGL, I1QTZ7_ORYGL -> Telomere Extension By Telomerase
I1NKG4_ORYGL, I1NQ41_ORYGL, I1NQ42_ORYGL, I1NTA5_ORYGL, I1NZZ8_ORYGL, I1P0F6_ORYGL, I1P626_ORYGL, I1PJD9_ORYGL, I1PU25_ORYGL, I1PU26_ORYGL, I1PU27_ORYGL, I1Q6K3_ORYGL, I1Q9X5_ORYGL, I1QF22_ORYGL, I1QF23_ORYGL, I1QH32_ORYGL, I1QHE5_ORYGL, I1QLT0_ORYGL, I1QTZ7_ORYGL -> Telomere Extension By Telomerase
I1NKG4_ORYGL, I1NQ41_ORYGL, I1NTA5_ORYGL, I1NZZ8_ORYGL, I1P0F6_ORYGL, I1P626_ORYGL, I1PJD9_ORYGL, I1PU26_ORYGL, I1PU27_ORYGL, I1Q6K3_ORYGL, I1Q9X5_ORYGL, I1QHE5_ORYGL, I1QLT0_ORYGL, I1QTZ7_ORYGL -> Telomere Extension By Telomerase
I1NZZ8_ORYGL, I1P0F6_ORYGL, I1P626_ORYGL, I1PJD9_ORYGL, I1PU26_ORYGL, I1Q6K3_ORYGL, I1Q9X5_ORYGL -> PIF1-like helicase, and Telomere Extension By Telomerase
I1NKG4_ORYGL, I1NQ41_ORYGL, I1NTA5_ORYGL, I1PU27_ORYGL, I1QHE5_ORYGL, I1QLT0_ORYGL, I1QTZ7_ORYGL -> Mixed, incl. PIF1-like helicase, and Helitron helicase-like domain
I1NQ42_ORYGL, I1PU25_ORYGL, I1QF22_ORYGL, I1QF23_ORYGL, I1QH32_ORYGL -> PIF1-like helicase, and Helitron helicase-like domain
I1NYN7_ORYGL, I1PD31_ORYGL, I1PTC9_ORYGL, I1PWA2_ORYGL, I1PYI5_ORYGL, I1QW68_ORYGL -> Negative regulation of protein serine/threonine phosphatase activity, and Peptidyl-threonine dephosphorylation
I1P3E7_ORYGL, I1PRC2_ORYGL, I1Q7F0_ORYGL, I1Q9X6_ORYGL, I1QHE4_ORYGL -> PIF1-like helicase, and Helitron helicase-like domain
I1NTY0_ORYGL, I1P3S9_ORYGL, I1P3Z5_ORYGL, I1PZ50_ORYGL, I1Q576_ORYGL, I1Q5C7_ORYGL, I1QAN2_ORYGL, I1QE09_ORYGL, I1QE10_ORYGL, I1QGU8_ORYGL, I1QLN3_ORYGL, I1R550_ORYGL -> Rubisco LSMT, substrate-binding domain superfamily, and MINDY deubiquitinase
I1NTY0_ORYGL, I1P3S9_ORYGL, I1P3Z5_ORYGL, I1Q576_ORYGL, I1Q5C7_ORYGL, I1QGU8_ORYGL, I1QLN3_ORYGL -> MINDY deubiquitinase, and Rubisco LSMT, substrate-binding domain superfamily
I1P7J0_ORYGL, I1P8Z3_ORYGL, I1PBA5_ORYGL, I1QTP3_ORYGL, I1QV43_ORYGL, I1R6X5_ORYGL -> RCHY1, zinc-ribbon, and SprT-like
I1NKJ2_ORYGL, I1NU58_ORYGL, I1NYS2_ORYGL, I1PEX2_ORYGL, I1PFJ8_ORYGL, I1PLS6_ORYGL, I1PMB7_ORYGL, I1Q548_ORYGL, I1Q6R2_ORYGL, I1Q6R7_ORYGL, I1QFT0_ORYGL, I1QKB4_ORYGL, I1QRU9_ORYGL, I1QUC5_ORYGL, I1QX15_ORYGL, I1R6I7_ORYGL -> Homologous chromosome pairing at meiosis, and Meiotic DNA double-strand break formation
